# Carbapenem biosynthesis - Methanosarcina hadiensis
KEGG pathway mhab00332
Organism: Methanosarcina hadiensis (Prokaryotes > Archaea > Methanobacteriota > Methanosarcina)
Genes are placed on KEGG's reference pathway by orthology. The organism may not use every step.
Only part of this genome's gene assignments is listed here.
Class: Metabolism > Biosynthesis of other secondary metabolites

Carbapenems are broad-spectrum beta-lactam antibiotics, which are often considered as the antibiotics of last resort. A naturally occurring carbapenem, thienamycin, was first discovered in Streptomyces cattleya. This diagram shows how a simple carbapenem, carbapenem-3-carboxylate, is synthesized from malonyl-CoA and pyrroline-5-carboxylate. For structurally complex carbapenems, such as thienamycin, olivanic acid, epi-thienamycin and carbapenems of the OA-6129 group, uncertainty remains about the mechanism and timing for the inversion of the C-5 carbapenam bridgehead, the desaturation of the C-2/C-3 bond and the attachment of the C-2 and C-6 side chains.

Reactions:
L-Glutamate => L-Glutamyl 5-phosphate. ATP + L-Glutamate <=> ADP + L-Glutamyl 5-phosphate (R00239, EC 2.7.2.11). Catalysed by glutamate 5-kinase: proB (RSJ42_13385).
